AGORA2 Lactococcus lactis subsp lactis Il1403: Tyrosine metabolism
Organism: Lactococcus lactis subsp lactis Il1403
4 reactions and 8 genes.
Reactions are grouped by the subsystem they have in other AGORA2 strains.

1. 3, 4-Dihydroxyphenylethyleneglycol:NAD+ Oxidoreductase (34DHOXPEGOX), EC 1.1.1.1
   3,4-Dihydroxymandelaldehyde + H+ + NADH ⇌ 3,4-Dihydroxyphenylethyleneglycol + NAD+  (cytoplasm)
   Genes: g.613.peg.1933 or g.613.peg.694 or g.613.peg.1046

2. prephenate dehydrogenase (PPND), EC 1.3.1.12
   NAD+ + Prephenate → 3-(4-hydroxyphenyl)pyruvate + CO2 + NADH  (cytoplasm)
   Genes: 272623.7.1871_15.peg

3. Tyrosine Transaminase (TYRTA), EC 2.6.1.1, 2.6.1.5, 2.6.1.57, 2.6.1.9
   2-Oxoglutarate + L-tyrosine ⇌ 3-(4-hydroxyphenyl)pyruvate + L-glutamate  (cytoplasm)
   Genes: 272623.7.1301_20.peg or 272623.7.1960_21.peg or 272623.7.61_18.peg

4. PrephenateNADP+ oxidoreductase(decarboxylating) (PPND2), EC 1.3.1.13
   NADP+ + Prephenate → 3-(4-hydroxyphenyl)pyruvate + CO2 + NADPH  (cytoplasm)
   Genes: g.613.peg.51